Pathway: Arginine biosynthesis - Xiphophorus hellerii (green swordtail)
KEGG pathway xhe00220
Organism: Xiphophorus hellerii (green swordtail) (Eukaryotes > Animals > Fishes > other Teleostei)
Projected from a reference pathway through KEGG orthologs, so not all of it need apply to this organism.
Class: Metabolism > Amino acid metabolism

## Urea cycle (module M00029, complete in this genome)
1) Ammonia => Carbamoyl phosphate. 2 ATP + Ammonia + CO2 + H2O <=> 2 ADP + Orthophosphate + Carbamoyl phosphate (R00149, EC 6.3.4.16). Catalysed by carbamoyl-phosphate synthase (ammonia): cps1 (116723745).
2) Carbamoyl phosphate + L-Ornithine => L-Citrulline. Carbamoyl phosphate + L-Ornithine <=> Orthophosphate + L-Citrulline (R01398, EC 2.1.3.3). Catalysed by ornithine carbamoyltransferase: otc (116723723).
3) L-Citrulline + L-Aspartate => N-(L-Arginino)succinate. ATP + L-Citrulline + L-Aspartate <=> AMP + Diphosphate + N-(L-Arginino)succinate (R01954, EC 6.3.4.5). Catalysed by argininosuccinate synthase: ass1 (116724981).
4) N-(L-Arginino)succinate => L-Arginine + Fumarate. N-(L-Arginino)succinate <=> Fumarate + L-Arginine (R01086, EC 4.3.2.1). Catalysed by argininosuccinate lyase: asl (116728984).
5) L-Arginine => L-Ornithine + Urea. L-Arginine + H2O <=> L-Ornithine + Urea (R00551, EC 3.5.3.1). Catalysed by arginase: arg2 (116709133), arg1 (116727730).

## Ornithine-ammonia cycle (module M00978, partly present)
1) Ammonia => L-Glutamine. ATP + L-Glutamate + Ammonia <=> ADP + Orthophosphate + L-Glutamine (R00253, EC 6.3.1.2). Catalysed by glutamine synthetase: glula (116721765), 116724566, 116726187.
2) L-Glutamine => Carbamoyl phosphate. 2 ATP + L-Glutamine + HCO3- + H2O <=> 2 ADP + Orthophosphate + L-Glutamate + Carbamoyl phosphate (R00575, EC 6.3.5.5). Catalysed by carbamoyl-phosphate synthase / aspartate carbamoyltransferase / dihydroorotase: cad (116734268).
3) Carbamoyl phosphate => L-Citrulline. Reaction R01398 (otc), as in step 2 of module M00029.
4) L-Citrulline => N-(L-Arginino)succinate. Reaction R01954 (ass1), as in step 3 of module M00029.
5) N-(L-Arginino)succinate => L-Arginine. Reaction R01086 (asl), as in step 4 of module M00029.
6) L-Arginine => CO2 + Ammonia. Reaction R13308. No gene is listed for this step.

## Further reactions
L-Glutamate => N-Acetyl-L-glutamate. Acetyl-CoA + L-Glutamate <=> CoA + N-Acetyl-L-glutamate (R00259, EC 2.3.1.1). Catalysed by N-acetylglutamate synthase: nags (116736266).
N-Acetylornithine => L-Ornithine. N-Acetylornithine + H2O <=> Acetate + L-Ornithine (R00669, EC 3.5.1.14). Catalysed by aminoacylase: 116710200.
L-Glutamate <=> Ammonia. L-Glutamate + NAD+ + H2O <=> 2-Oxoglutarate + Ammonia + NADH + H+ (R00243, EC 1.4.1.3). Catalysed by glutamate dehydrogenase (NAD(P)+): 116712913, 116712914, 116712916, glud1b (116727310), 116734121.
L-Glutamate <=> Ammonia. L-Glutamate + NADP+ + H2O <=> 2-Oxoglutarate + Ammonia + NADPH + H+ (R00248, EC 1.4.1.3). Catalysed by glutamate dehydrogenase (NAD(P)+): 116712913, 116712914, 116712916, glud1b, 116734121.
L-Arginine <=> L-Citrulline. 2 L-Arginine + 4 Oxygen + 3 NADPH + 3 H+ <=> 2 Nitric oxide + 2 L-Citrulline + 3 NADP+ + 4 H2O (R00557, EC 1.14.13.39). Catalysed by nitric-oxide synthase, brain: nos1 (116729879).
L-Glutamine => Ammonia. L-Glutamine + H2O <=> L-Glutamate + Ammonia (R00256, EC 3.5.1.2, 6.3.5.5). Catalysed by glutaminase: gls2b (116709770), gls (116715666), glsb (116723691), 116726925; carbamoyl-phosphate synthase / aspartate carbamoyltransferase / dihydroorotase: cad.
2-Oxoglutarate => L-Glutamate. L-Alanine + 2-Oxoglutarate <=> Pyruvate + L-Glutamate (R00258, EC 2.6.1.2). Catalysed by alanine transaminase: si:ch211-217a12.1 (116711774), gpt (116721727), 116722217, 116725879, 116726536, 116726537.
2-Oxoglutarate => L-Glutamate. L-Aspartate + 2-Oxoglutarate <=> Oxaloacetate + L-Glutamate (R00355, EC 2.6.1.1). Catalysed by aspartate aminotransferase, cytoplasmic: got1 (116713456), 116720250; aspartate aminotransferase, mitochondrial: got2b (116718618).

## Compounds on the reference map, across all species
CO2; Ammonia; L-Glutamate; 2-Oxoglutarate; L-Aspartate; L-Arginine; L-Glutamine; L-Ornithine; Urea; Fumarate; Carbamoyl phosphate; HCO3-; L-Citrulline; N-Acetylornithine; N-Acetyl-L-glutamate; Urea-1-carboxylate; N-Acetyl-L-glutamate 5-semialdehyde; N-(L-Arginino)succinate; N-Acetyl-L-glutamate 5-phosphate; N-Acetyl-L-citrulline; LysW-L-glutamate; LysW-L-glutamyl 5-phosphate; LysW-L-glutamate 5-semialdehyde; LysW-L-ornithine

## Modules complete in this genome
Urea cycle (M00029)
Arginine biosynthesis, ornithine => arginine (M00844)

## Related pathways
Citrate cycle (TCA cycle); Pyrimidine metabolism; Alanine, aspartate and glutamate metabolism; Arginine and proline metabolism; D-Amino acid metabolism; Nitrogen metabolism
